L-threonine biosynthesis in Deinococcus koreensis

Class: Amino-acid biosynthesis. Proteins placed by automatic annotation (unreviewed entries).

Sub-pathway: L-threonine from L-aspartate
Step 1 of 5: aspartate kinase (EC 2.7.2.4). Genes: CVO96_00150 (A0A2K3UTV8)
  L-aspartate + ATP = 4-phospho-L-aspartate + ADP [RHEA:23776]
Step 2 of 5: aspartate-semialdehyde dehydrogenase (EC 1.2.1.11). Genes: asd (CVO96_04080, A0A2K3V236)
  L-aspartate 4-semialdehyde + phosphate + NADP(+) = 4-phospho-L-aspartate + NADPH + H(+) [RHEA:24284]
Step 4 of 5: homoserine kinase (EC 2.7.1.39). Genes: thrB (CVO96_05200, A0A2K3UWD0)
  L-homoserine + ATP = O-phospho-L-homoserine + ADP + H(+) [RHEA:13985]
Step 5 of 5: threonine synthase (EC 4.2.3.1). Genes: CVO96_06795 (A0A2K3UX61)
  O-phospho-L-homoserine + H2O = L-threonine + phosphate [RHEA:10840]

Not placed at a step:
Other members. Genes: CVO96_06410 (A0A2K3UX02)
